One subsystem of AGORA2 Providencia rettgeri Dmel1, a genome-scale metabolic model of Providencia rettgeri Dmel1, version 2.01: 30 reactions and 35 genes.
Reactions are grouped by the subsystem they have in other AGORA2 strains.

1. 3-deoxy-D-manno-octulosonic-acid 8-phosphate synthease, reversible, EC 2.5.1.55
   D-Arabinose 5-phosphate + Water + Phosphoenolpyruvate ⇌ 3-Deoxy-D-manno-octulosonate 8-phosphate + hydrogenphosphate  (cytoplasm)
   Genes: OOC_RS10270

2. 3-deoxy-manno-octulosonate-8-phosphatase, EC 3.1.3.45
   Water + 3-Deoxy-D-manno-octulosonate 8-phosphate → 3-Deoxy-D-manno-2-octulosonate + hydrogenphosphate  (cytoplasm)
   Genes: kdsC or OOC_RS05510

3. 3-deoxy-manno-octulosonate cytidylyltransferase, EC 2.7.7.38
   CTP + 3-Deoxy-D-manno-2-octulosonate → CMP-3-deoxy-D-manno-octulosonate + Diphosphate  (cytoplasm)
   Genes: WP_004909578.1 or OOC_RS08005 or OOC_RS02380 or WP_004907013.1 or cdsA or OOC_RS06470

4. 3-deoxy-D-manno-octulosonic acid transferase, EC 2.4.99.13
   CMP-3-deoxy-D-manno-octulosonate + KDO-lipid IV(A) ⇌ CMP + proton + KDO(2)-lipid IV(A)  (cytoplasm)
   Genes: OOC_RS02150

5. Endotoxin Synthesis (lauroyl transferase), EC 2.3.1.-
   Dodecanoyl-ACP (n-C12:0ACP) + KDO(2)-lipid IV(A) → acyl carrier protein + KDO(2)-lipid IV(A) with laurate  (cytoplasm)
   Genes: OOC_RS13470 or OOC_RS10485 or OOC_RS08350 or WP_004909761.1

6. Endotoxin Synthesis (myristoyl transferase), EC 2.3.1.-
   KDO(2)-lipid IV(A) with laurate + Myristoyl-ACP (n-C14:0ACP) → acyl carrier protein + KDO(2)-lipid (A)  (cytoplasm)
   Genes: WP_004910694.1

7. heptosyltransferase I (LPS core synthesis), EC 2.4.1.-
   ADP-L-glycero-D-manno-heptose + KDO(2)-lipid (A) → ADP + proton + heptosyl-kdo2-lipidA  (cytoplasm)
   Genes: OOC_RS02165

8. heptosyltransferase II (LPS core synthesis), EC 2.4.1.-
   ADP-L-glycero-D-manno-heptose + heptosyl-kdo2-lipidA → ADP + proton + heptosyl-heptosyl-kdo2-lipidA  (cytoplasm)
   Genes: OOC_RS02170

9. LPS heptose kinase I (LPS core synthesis), EC 2.7.1.166
   ATP + heptosyl-heptosyl-kdo2-lipidA → ADP + proton + phospho-heptosyl-heptosyl-kdo2-lipidA  (cytoplasm)
   Genes: OOC_RS02115

10. heptosyltransferase III (LPS core synthesis), EC 2.4.1.-
   ADP-L-glycero-D-manno-heptose + phospho-heptosyl-heptosyl-kdo2-lipidA → ADP + proton + heptosyl-phospho-heptosyl-heptosyl-kdo2-lipidA  (cytoplasm)
   Genes: OOC_RS02105

11. LPS heptose kinase II (LPS core synthesis), EC 2.7.1.167
   ATP + heptosyl-phospho-heptosyl-heptosyl-kdo2-lipidA → ADP + proton + phospho-heptosyl-phospho-heptosyl-heptosyl-kdo2-lipidA  (cytoplasm)
   Genes: OOC_RS01960

12. 3-deoxy-D-manno-octulosonic acid transferase III (LPS core biosynthesis), EC 2.4.99.12
   CMP-3-deoxy-D-manno-octulosonate + phospho-heptosyl-phospho-heptosyl-heptosyl-kdo2-lipidA → CMP + proton + kdo-phospho-heptosyl-phospho-heptosyl-heptosyl-kdo2-lipidA  (cytoplasm)

13. rhamnosyltransferase I (LPS core biosynthesis), EC 2.4.1.-
   dTDP-L-rhamnose + kdo-phospho-heptosyl-phospho-heptosyl-heptosyl-kdo2-lipidA → dTDP + proton + inner core oligosaccharide lipid A (E coli)  (cytoplasm)

14. glucosyltransferase I (LPS core synthesis), EC 2.4.1.-
   inner core oligosaccharide lipid A (E coli) + UDPglucose → glucosyl-inner core oligosaccharide lipid A + proton + UDP  (cytoplasm)
   Genes: OOC_RS02110

15. galactosyltransferase I (LPS core synthesis), EC 2.4.1.-
   glucosyl-inner core oligosaccharide lipid A + UDPglucose → galactosyl-glucosyl-inner core oligosaccharide lipid A + proton + UDP  (cytoplasm)

16. glucosyltransferase II (LPS core synthesis), EC 2.4.1.-
   galactosyl-glucosyl-inner core oligosaccharide lipid A + UDPglucose → glucosyl-galactosyl-glucosyl-inner core oligosaccharide lipid A + proton + UDP  (cytoplasm)
   Genes: OOC_RS02120 or OOC_RS14835

17. glucosyltransferase III (LPS core synthesis), EC 2.4.1.-
   glucosyl-galactosyl-glucosyl-inner core oligosaccharide lipid A + UDPglucose → glucosyl-glucosyl-galactosyl-glucosyl-inner core oligosaccharide lipid A + proton + UDP  (cytoplasm)

18. heptosyltransferase IV (LPS core synthesis), EC 2.4.1.56
   ADP-L-glycero-D-manno-heptose + glucosyl-glucosyl-galactosyl-glucosyl-inner core oligosaccharide lipid A → ADP + core oligosaccharide lipid A + proton  (cytoplasm)
   Genes: OOC_RS02135

19. 3-deoxy-D-manno-octulosonic acid transferase, EC 2.4.99.12
   CMP-3-deoxy-D-manno-octulosonate + 2,3,23-Tetrakis(beta-hydroxymyristoyl)-D-glucosaminyl-1,6-beta-D-glucosamine 1,4-bisphosphate → CMP + proton + KDO-lipid IV(A)  (cytoplasm)
   Genes: OOC_RS02150

20. sedoheptulose 7-phosphate isomerase (reversible), EC 5.3.1.-
   Sedoheptulose 7-phosphate ⇌ D-Glycero-D-manno-heptose 7-phosphate  (cytoplasm)

21. D-glycero-D-manno-heptose 7-phosphate kinase, EC 2.7.1.167, 2.7.7.70
   ATP + D-Glycero-D-manno-heptose 7-phosphate → ADP + D-Glycero-D-manno-heptose 1,7-bisphosphate + proton  (cytoplasm)

22. D-glycero-D-manno-heptose 1,7-bisphosphate phosphatase, EC 3.1.3.82, 3.1.3.83
   D-Glycero-D-manno-heptose 1,7-bisphosphate + Water → D-Glycero-D-manno-heptose 1-phosphate + hydrogenphosphate  (cytoplasm)
   Genes: OOC_RS19430

23. D-glycero-D-manno-hepose 1-phosphate adenyltransferase, EC 2.7.1.167, 2.7.7.70
   ATP + D-Glycero-D-manno-heptose 1-phosphate + proton → ADP-D-glycero-D-manno-heptose + Diphosphate  (cytoplasm)

24. ADP-D-glycero-D-manno-heptose epimerase, EC 5.1.3.20
   ADP-D-glycero-D-manno-heptose → ADP-L-glycero-D-manno-heptose  (cytoplasm)
   Genes: OOC_RS02175

25. dTDP-4-dehydrorhamnose reductase, reversible, EC 1.1.1.133
   dTDP-4-dehydro-6-deoxy-L-mannose(2-) + proton + Nicotinamide adenine dinucleotide phosphate - reduced ⇌ dTDP-L-rhamnose + Nicotinamide adenine dinucleotide phosphate  (cytoplasm)

26. UDP-3-O-acetylglucosamine deacetylase, EC 3.5.1.108
   Water + UDP-3-O-(3-hydroxytetradecanoyl)-N-acetylglucosamine → Acetate + UDP-3-O-(3-hydroxytetradecanoyl)-D-glucosamine  (cytoplasm)
   Genes: OOC_RS15365 or lpxC

27. UDP-3-O-(3-hydroxymyristoyl)glucosamine acyltransferase, EC 2.3.1.191
   (R)-3-Hydroxytetradecanoyl-[acyl-carrier protein] + UDP-3-O-(3-hydroxytetradecanoyl)-D-glucosamine → acyl carrier protein + proton + UDP-2,3-bis(3-hydroxytetradecanoyl)glucosamine  (cytoplasm)
   Genes: OOC_RS06490

28. Lipid A disaccaride synthase, EC 2.4.1.182
   2,3-Bis(3-hydroxytetradecanoyl)-beta-D-glucosaminyl 1-phosphate + UDP-2,3-bis(3-hydroxytetradecanoyl)glucosamine → proton + Lipid A Disaccharide + UDP  (cytoplasm)
   Genes: WP_004908788.1 or OOC_RS06505

29. Tetraacyldisaccharide 4kinase, EC 2.7.1.130
   ATP + Lipid A Disaccharide → ADP + proton + 2,3,23-Tetrakis(beta-hydroxymyristoyl)-D-glucosaminyl-1,6-beta-D-glucosamine 1,4-bisphosphate  (cytoplasm)
   Genes: OOC_RS07990 or WP_004909572.1

30. UDP-sugar hydrolase, EC 3.6.1.45
   Water + UDP-2,3-bis(3-hydroxytetradecanoyl)glucosamine → 2 proton + 2,3-Bis(3-hydroxytetradecanoyl)-beta-D-glucosaminyl 1-phosphate + UMP  (cytoplasm)
   Genes: OOC_RS16110 or WP_004913542.1

Genes: OOC_RS02175, OOC_RS02150, OOC_RS13470, OOC_RS10485, OOC_RS08350, WP_004909761.1, WP_004910694.1, OOC_RS02110, OOC_RS02120, OOC_RS14835, OOC_RS19430, OOC_RS02115, OOC_RS01960, OOC_RS02165, OOC_RS02170, OOC_RS02105, OOC_RS02135, WP_004909578.1, OOC_RS08005, OOC_RS02380, WP_004907013.1, cdsA, OOC_RS06470, kdsC, OOC_RS05510, OOC_RS10270, WP_004908788.1, OOC_RS06505, OOC_RS07990, WP_004909572.1, OOC_RS06490, OOC_RS15365, lpxC, OOC_RS16110, WP_004913542.1

Subsystem: Lipopolysaccharide biosynthesis